One subsystem of EMBL GEMs Bacillus patagoniensis DSM 16117, a genome-scale metabolic model of Bacillus patagoniensis DSM 16117: 4 reactions and 4 genes.
The model file names no subsystems; reactions are grouped by the subsystem or pathway that their identifiers have in BiGG, VMH, KEGG or MetaCyc, so a group may be only a fragment of its pathway.

1. Biotin synthase, EC 2.8.1.6
   Dethiobiotin + 2 Sulfur -> Biotin + H+ + Hydrogen sulfide  (cytosol)
   Genes: WP_078394503.1

2. Uroporphyrinogen methyltransferase, EC 2.1.1.107
   2 S-Adenosyl-L-methionine + Uroporphyrinogen III -> 2 S-Adenosyl-L-homocysteine + 2 H+ + Dihydrosirohydrochlorin  (cytosol)
   Genes: WP_078392490.1

3. Sirohydrochlorin dehydrogenase  NAD, EC 1.3.1.76
   NAD+ + Dihydrosirohydrochlorin -> H+ + NADH + Sirohydrochlorin  (cytosol)
   Genes: WP_078392488.1

4. Sirohydrochlorin ferrochetalase, EC 4.99.1.4
   Fe2+ + Sirohydrochlorin -> 2 H+ + Siroheme  (cytosol)
   Genes: WP_078392489.1

Subsystem: Coenzymes and prosthetic groups